Organism: Setaria viridis
Source: MapMan bin assignment (PLAZA 5.0)

Genes assigned to this bin (1):
- LOC117848488 (cullin-associated NEDD8-dissociated protein 1)

MapMan bin: Protein homeostasis > ubiquitin-proteasome system > ubiquitin-fold protein conjugation > Cullin-based ubiquitylation complexes > SKP1-CUL1-FBX (SCF) E3 ubiquitin ligase complexes > adaptor protein exchange factor (CAND1)
Identifier: 19.2.2.8.1.5
Parent bin: Protein homeostasis > ubiquitin-proteasome system > ubiquitin-fold protein conjugation > Cullin-based ubiquitylation complexes > SKP1-CUL1-FBX (SCF) E3 ubiquitin ligase complexes
